# Biotin metabolism - Campylobacter coli RM1875
KEGG pathway ccf00780
Organism: Campylobacter coli RM1875 (Prokaryotes > Bacteria > Campylobacterota > Campylobacter)
Projected from a reference pathway through KEGG orthologs, so not all of it need apply to this organism.
Class: Metabolism > Metabolism of cofactors and vitamins

## Pimeloyl-ACP biosynthesis, BioC-BioH pathway, malonyl-ACP => pimeloyl-ACP (module M00572, complete in this genome)
1) Malonyl-[acyl-carrier protein] => Malonyl-[acp] methyl ester. S-Adenosyl-L-methionine + Malonyl-[acyl-carrier protein] <=> S-Adenosyl-L-homocysteine + Malonyl-[acp] methyl ester (R09543, EC 2.1.1.197). Catalysed by malonyl-CoA O-methyltransferase: YSQ_08370.
2) Malonyl-[acp] methyl ester => 3-Ketoglutaryl-[acp] methyl ester. Malonyl-[acp] methyl ester + Malonyl-[acyl-carrier protein] <=> 3-Ketoglutaryl-[acp] methyl ester + CO2 + Acyl-carrier protein (R10115, EC 2.3.1.179). Catalysed by 3-oxoacyl-[acyl-carrier-protein] synthase II: YSQ_07665.
3) 3-Ketoglutaryl-[acp] methyl ester => 3-Hydroxyglutaryl-[acp] methyl ester. 3-Ketoglutaryl-[acp] methyl ester + NADPH + H+ <=> 3-Hydroxyglutaryl-[acp] methyl ester + NADP+ (R10116, EC 1.1.1.100). Catalysed by 3-oxoacyl-[acyl-carrier protein] reductase: YSQ_07685.
4) 3-Hydroxyglutaryl-[acp] methyl ester => Enoylglutaryl-[acp] methyl ester. 3-Hydroxyglutaryl-[acp] methyl ester <=> Enoylglutaryl-[acp] methyl ester + H2O (R10117, EC 4.2.1.59). Catalysed by 3-hydroxyacyl-[acyl-carrier-protein] dehydratase: YSQ_08605.
5) Enoylglutaryl-[acp] methyl ester => Glutaryl-[acp] methyl ester. Enoylglutaryl-[acp] methyl ester + NADPH + H+ <=> Glutaryl-[acp] methyl ester + NADP+ (R10118, EC 1.3.1.10). Catalysed by enoyl-[acyl-carrier protein] reductase I: YSQ_01870.
6) Glutaryl-[acp] methyl ester => 3-Ketopimeloyl-[acp] methyl ester. Glutaryl-[acp] methyl ester + Malonyl-[acyl-carrier protein] <=> 3-Ketopimeloyl-[acp] methyl ester + CO2 + Acyl-carrier protein (R10119, EC 2.3.1.179). Catalysed by 3-oxoacyl-[acyl-carrier-protein] synthase II: YSQ_07665.
7) 3-Ketopimeloyl-[acp] methyl ester => 3-Hydroxypimeloyl-[acp] methyl ester. 3-Ketopimeloyl-[acp] methyl ester + NADPH + H+ <=> 3-Hydroxypimeloyl-[acp] methyl ester + NADP+ (R10120, EC 1.1.1.100). Catalysed by 3-oxoacyl-[acyl-carrier protein] reductase: YSQ_07685.
8) 3-Hydroxypimeloyl-[acp] methyl ester => Enoylpimeloyl-[acp] methyl ester. 3-Hydroxypimeloyl-[acp] methyl ester <=> Enoylpimeloyl-[acp] methyl ester + H2O (R10121, EC 4.2.1.59). Catalysed by 3-hydroxyacyl-[acyl-carrier-protein] dehydratase: YSQ_08605.
9) Enoylpimeloyl-[acp] methyl ester => Pimeloyl-[acyl-carrier protein] methyl ester. Enoylpimeloyl-[acp] methyl ester + NADPH + H+ <=> Pimeloyl-[acyl-carrier protein] methyl ester + NADP+ (R10122, EC 1.3.1.10). Catalysed by enoyl-[acyl-carrier protein] reductase I: YSQ_01870.
10) Pimeloyl-[acyl-carrier protein] methyl ester => Pimeloyl-[acyl-carrier protein]. Pimeloyl-[acyl-carrier protein] methyl ester + H2O <=> Pimeloyl-[acyl-carrier protein] + Methanol (R09725, EC 3.1.1.85). Catalysed by pimeloyl-[acyl-carrier protein] methyl ester esterase: YSQ_08365.

## Biotin biosynthesis, pimeloyl-ACP/CoA => biotin (module M00123, complete in this genome)
1) Pimeloyl-[acyl-carrier protein] => 8-Amino-7-oxononanoate. Pimeloyl-[acyl-carrier protein] + L-Alanine <=> 8-Amino-7-oxononanoate + Acyl-carrier protein + CO2 (R10124, EC 2.3.1.47). Catalysed by 8-amino-7-oxononanoate synthase: YSQ_08360.
2) New starting compound: Pimeloyl-CoA => 8-Amino-7-oxononanoate. Pimeloyl-CoA + L-Alanine <=> 8-Amino-7-oxononanoate + CoA + CO2 (R03210, EC 2.3.1.47). Catalysed by 8-amino-7-oxononanoate synthase: YSQ_08360.
3) 8-Amino-7-oxononanoate => 7,8-Diaminononanoate. S-Adenosyl-L-methionine + 8-Amino-7-oxononanoate <=> S-Adenosyl-4-methylthio-2-oxobutanoate + 7,8-Diaminononanoate (R03231, EC 2.6.1.62). Catalysed by adenosylmethionine---8-amino-7-oxononanoate aminotransferase: YSQ_08355.
4) 7,8-Diaminononanoate => Dethiobiotin. ATP + 7,8-Diaminononanoate + CO2 <=> ADP + Orthophosphate + Dethiobiotin (R03182, EC 6.3.3.3). Catalysed by dethiobiotin synthetase: YSQ_08350.
5) Dethiobiotin => Biotin. Dethiobiotin + Sulfur donor + 2 S-Adenosyl-L-methionine + 2 e- + 2 H+ <=> Biotin + 2 L-Methionine + 2 5'-Deoxyadenosine (R01078, EC 2.8.1.6). Catalysed by biotin synthase: YSQ_09620.

## Further reactions
8-Amino-7-(carboxyamino)nonanoate => Dethiobiotin. 8-Amino-7-(carboxyamino)nonanoate + ATP <=> Dethiobiotin + ADP + Orthophosphate (R12934, EC 6.3.3.3). Catalysed by dethiobiotin synthetase: YSQ_08350.
Biotin => Biotinyl-5'-AMP. ATP + Biotin <=> Diphosphate + Biotinyl-5'-AMP (R01074, EC 6.3.4.15). Catalysed by BirA family transcriptional regulator, biotin operon repressor / biotin---[acetyl-CoA-carboxylase] ligase: YSQ_09410.
Biotinyl-5'-AMP => Holo-[carboxylase]. Biotinyl-5'-AMP + Apo-[carboxylase] <=> AMP + Holo-[carboxylase] (R05145, EC 6.3.4.15). Catalysed by BirA family transcriptional regulator, biotin operon repressor / biotin---[acetyl-CoA-carboxylase] ligase: YSQ_09410.

## Modules complete in this genome
Biotin biosynthesis, pimeloyl-ACP/CoA => biotin (M00123)
Pimeloyl-ACP biosynthesis, BioC-BioH pathway, malonyl-ACP => pimeloyl-ACP (M00572)
